Organism: Proteiniborus MB09-C3, genome GCF_030263895.1 (Clostridia); 8 of 12 orthologous groups of one pathway present.

- AtpA, FoF1-type ATP synthase, alpha subunit (COG0056; EC 7.1.2.2): QO263_RS00215 (WP_285625002.1, 501 aa)
- AtpD, FoF1-type ATP synthase, beta subunit (COG0055; EC 7.1.2.2): QO263_RS00205 (WP_285624997.1, 466 aa)
- AtpG, FoF1-type ATP synthase, gamma subunit (COG0224; EC 7.1.2.2): QO263_RS00210 (WP_285624999.1, 285 aa)
- AtpH, FoF1-type ATP synthase, delta subunit (COG0712; EC 7.1.2.2): QO263_RS00220 (WP_285625006.1, 183 aa)
- AtpC, FoF1-type ATP synthase, epsilon subunit (COG0355; EC 7.1.2.2): QO263_RS00200 (WP_285624994.1, 133 aa)
- AtpB, FoF1-type ATP synthase, membrane subunit a (COG0356; EC 7.1.2.2): QO263_RS00235 (WP_285625014.1, 233 aa)
- AtpF, FoF1-type ATP synthase, membrane subunit b or b' (COG0711; EC 7.1.2.2): QO263_RS00225 (WP_285625008.1, 170 aa)
- AtpE, FoF1-type ATP synthase, membrane subunit c/Archaeal/vacuolar-type H+-ATPase, subunit K (COG0636; EC 7.1.2.2): QO263_RS00230 (WP_285625011.1, 89 aa)
Not found in this genome: AtpI (COG3312), AtpZ (COG5336), Atp1 (COG5756), AtpR (COG5757)

Pathway or system: FoF1-type ATP synthase.
